L-lysine degradation via saccharopine pathway in Alkanindiges illinoisensis

Class: Amino-acid degradation. Proteins placed by automatic annotation (unreviewed entries).

Sub-pathway: glutaryl-CoA from L-lysine
Step 6 of 6: dihydrolipoyllysine-residue succinyltransferase (EC 2.3.1.61). Genes: odhB (E2B99_06835, A0A4Y7XCI0)
  N(6)-[(R)-dihydrolipoyl]-L-lysyl-[protein] + succinyl-CoA = N(6)-[(R)-S(8)-succinyldihydrolipoyl]-L-lysyl-[protein] + CoA [RHEA:15213]
